A KEGG organism pathway
Organism: Shewanella sedimentimangrovi (Prokaryotes > Bacteria > other Gammaproteobacteria > Shewanella)
Genes are placed on KEGG's reference pathway by orthology. The organism may not use every step.
Only part of this genome's gene assignments is listed here.

Reaction sequence 1
(1) Pyruvate + Thiamin diphosphate => 2-(alpha-Hydroxyethyl)thiamine diphosphate. Pyruvate + Thiamin diphosphate <=> 2-(alpha-Hydroxyethyl)thiamine diphosphate + CO2 (R00014, EC 1.2.4.1). Catalysed by pyruvate dehydrogenase E1 component: aceE (JYB85_16855).
(2) 2-(alpha-Hydroxyethyl)thiamine diphosphate + Enzyme N6-(lipoyl)lysine <=> [Dihydrolipoyllysine-residue acetyltransferase] S-acetyldihydrolipoyllysine + Thiamin diphosphate (R03270, EC 1.2.4.1). Catalysed by pyruvate dehydrogenase E1 component: aceE.
(3) [Dihydrolipoyllysine-residue acetyltransferase] S-acetyldihydrolipoyllysine => Acetyl-CoA + Enzyme N6-(dihydrolipoyl)lysine. Acetyl-CoA + Enzyme N6-(dihydrolipoyl)lysine <=> CoA + [Dihydrolipoyllysine-residue acetyltransferase] S-acetyldihydrolipoyllysine (R02569, EC 2.3.1.12). Catalysed by pyruvate dehydrogenase E2 component (dihydrolipoyllysine-residue acetyltransferase): aceF (JYB85_16850).
  Alternative to steps 1-3: Pyruvate => Acetyl-CoA. Pyruvate + CoA + NAD+ <=> Acetyl-CoA + CO2 + NADH + H+ (R00209, EC 1.2.1.104). Catalysed by pyruvate dehydrogenase E1 component: aceE; dihydrolipoyl dehydrogenase: lpdA (JYB85_16845); pyruvate dehydrogenase E2 component (dihydrolipoyllysine-residue acetyltransferase): aceF.
(4) Enzyme N6-(dihydrolipoyl)lysine <=> Enzyme N6-(lipoyl)lysine. Enzyme N6-(dihydrolipoyl)lysine + NAD+ <=> Enzyme N6-(lipoyl)lysine + NADH + H+ (R07618, EC 1.8.1.4). Catalysed by dihydrolipoyl dehydrogenase: lpdA.

Reaction sequence 2
(1) Octanoyl-[acp] => [Lipoyl-carrier protein E2]-N6-octanoyl-L-lysine. Octanoyl-[acp] + Lipoyl-carrier protein E2 <=> [Lipoyl-carrier protein E2]-N6-octanoyl-L-lysine + Acyl-carrier protein (R12427, EC 2.3.1.181). Catalysed by lipoyl(octanoyl) transferase: lipB (JYB85_13590).
(2) [Lipoyl-carrier protein E2]-N6-octanoyl-L-lysine => Enzyme N6-(dihydrolipoyl)lysine. [Lipoyl-carrier protein E2]-N6-octanoyl-L-lysine + [Fe-S] cluster scaffold protein carrying a [4Fe-4S]2+ cluster + 2 S-Adenosyl-L-methionine + 2 Reduced [2Fe-2S] ferredoxin + 8 H+ <=> Enzyme N6-(dihydrolipoyl)lysine + [Fe-S] cluster scaffold protein + 2 Hydrogen sulfide + 4 Fe2+ + 2 L-Methionine + 2 5'-Deoxyadenosine + 2 Oxidized [2Fe-2S] ferredoxin (R12423, EC 2.8.1.8). Catalysed by lipoyl synthase: lipA (JYB85_13595).
(3) From the substrate of step 1: Octanoyl-[acp] => [Glycine cleavage system H]-N6-octanoyl-L-lysine. Octanoyl-[acp] + Glycine cleavage system H <=> [Glycine cleavage system H]-N6-octanoyl-L-lysine + Acyl-carrier protein (R12428, EC 2.3.1.181). Catalysed by lipoyl(octanoyl) transferase: lipB.
(4) [Glycine cleavage system H]-N6-octanoyl-L-lysine => Dihydrolipoylprotein. [Glycine cleavage system H]-N6-octanoyl-L-lysine + [Fe-S] cluster scaffold protein carrying a [4Fe-4S]2+ cluster + 2 S-Adenosyl-L-methionine + 2 Reduced [2Fe-2S] ferredoxin + 8 H+ <=> Dihydrolipoylprotein + [Fe-S] cluster scaffold protein + 2 Hydrogen sulfide + 4 Fe2+ + 2 L-Methionine + 2 5'-Deoxyadenosine + 2 Oxidized [2Fe-2S] ferredoxin (R12424, EC 2.8.1.8). Catalysed by lipoyl synthase: lipA.

Reaction sequence 3
(1) Glycine + Lipoylprotein <=> [Protein]-S8-aminomethyldihydrolipoyllysine + CO2 (R03425, EC 1.4.4.2). Catalysed by glycine cleavage system P protein (glycine dehydrogenase): gcvP (JYB85_03675).
(2) [Protein]-S8-aminomethyldihydrolipoyllysine + Tetrahydrofolate <=> Dihydrolipoylprotein + 5,10-Methylenetetrahydrofolate + Ammonia (R04125, EC 2.1.2.10). Catalysed by glycine cleavage system T protein (aminomethyltransferase): gcvT (JYB85_03665).
(3) Dihydrolipoylprotein <=> Lipoylprotein. Dihydrolipoylprotein + NAD+ <=> Lipoylprotein + NADH + H+ (R03815, EC 1.8.1.4). Catalysed by dihydrolipoyl dehydrogenase: lpdA.
(4) From the substrate of step 2: Glycine + Tetrahydrofolate => Ammonia + 5,10-Methylenetetrahydrofolate. Glycine + Tetrahydrofolate + NAD+ <=> 5,10-Methylenetetrahydrofolate + Ammonia + CO2 + NADH + H+ (R01221, EC 1.4.1.27). Catalysed by glycine cleavage system P protein (glycine dehydrogenase): gcvP; dihydrolipoyl dehydrogenase: lpdA; glycine cleavage system T protein (aminomethyltransferase): gcvT; glycine cleavage system H protein: gcvH (JYB85_03670).

Further reactions
  Links Enzyme N6-(dihydrolipoyl)lysine + 2-Methylpropanoyl-CoA and [Dihydrolipoyllysine-residue (2-methylpropanoyl)transferase] S-(2-methylpropanoyl)dihydrolipoyllysine. 2-Methylpropanoyl-CoA + Enzyme N6-(dihydrolipoyl)lysine <=> CoA + [Dihydrolipoyllysine-residue (2-methylpropanoyl)transferase] S-(2-methylpropanoyl)dihydrolipoyllysine (R02662, EC 2.3.1.168). Catalysed by 2-oxoisovalerate dehydrogenase E2 component (dihydrolipoyl transacylase): JYB85_09295.
  Links Enzyme N6-(dihydrolipoyl)lysine + (S)-2-Methylbutanoyl-CoA and [Dihydrolipoyllysine-residue (2-methylpropanoyl)transferase] S-(2-methylbutanoyl)dihydrolipoyllysine. (S)-2-Methylbutanoyl-CoA + Enzyme N6-(dihydrolipoyl)lysine <=> CoA + [Dihydrolipoyllysine-residue (2-methylpropanoyl)transferase] S-(2-methylbutanoyl)dihydrolipoyllysine (R03174, EC 2.3.1.168). Catalysed by 2-oxoisovalerate dehydrogenase E2 component (dihydrolipoyl transacylase): JYB85_09295.
  Links Enzyme N6-(dihydrolipoyl)lysine + 3-Methylbutanoyl-CoA and [Dihydrolipoyllysine-residue (2-methylpropanoyl)transferase] S-(3-methylbutanoyl)dihydrolipoyllysine. 3-Methylbutanoyl-CoA + Enzyme N6-(dihydrolipoyl)lysine <=> CoA + [Dihydrolipoyllysine-residue (2-methylpropanoyl)transferase] S-(3-methylbutanoyl)dihydrolipoyllysine (R04097, EC 2.3.1.168). Catalysed by 2-oxoisovalerate dehydrogenase E2 component (dihydrolipoyl transacylase): JYB85_09295.
  2-Oxoglutarate + Thiamin diphosphate => 3-Carboxy-1-hydroxypropyl-ThPP. 2-Oxoglutarate + Thiamin diphosphate <=> 3-Carboxy-1-hydroxypropyl-ThPP + CO2 (R00621, EC 1.2.4.2). Catalysed by 2-oxoglutarate dehydrogenase E1 component: sucA (JYB85_07180).
  3-Carboxy-1-hydroxypropyl-ThPP + Enzyme N6-(lipoyl)lysine <=> [Dihydrolipoyllysine-residue succinyltransferase] S-succinyldihydrolipoyllysine + Thiamin diphosphate (R03316, EC 1.2.4.2). Catalysed by 2-oxoglutarate dehydrogenase E1 component: sucA.
  Links Thiamin diphosphate + 3-Methyl-2-oxobutanoic acid and 2-Methyl-1-hydroxypropyl-ThPP. 3-Methyl-2-oxobutanoic acid + Thiamin diphosphate <=> 2-Methyl-1-hydroxypropyl-ThPP + CO2 (R07599, EC 1.2.4.4). Catalysed by 2-oxoisovalerate dehydrogenase E1 component subunit alpha: JYB85_09305; 2-oxoisovalerate dehydrogenase E1 component subunit beta: JYB85_09300; 2-oxoisovalerate dehydrogenase E1 component: JYB85_03510.
  Links 2-Methyl-1-hydroxypropyl-ThPP + Enzyme N6-(lipoyl)lysine and Thiamin diphosphate + [Dihydrolipoyllysine-residue (2-methylpropanoyl)transferase] S-(2-methylpropanoyl)dihydrolipoyllysine. 2-Methyl-1-hydroxypropyl-ThPP + Enzyme N6-(lipoyl)lysine <=> [Dihydrolipoyllysine-residue (2-methylpropanoyl)transferase] S-(2-methylpropanoyl)dihydrolipoyllysine + Thiamin diphosphate (R07600, EC 1.2.4.4). Catalysed by 2-oxoisovalerate dehydrogenase E1 component subunit alpha: JYB85_09305; 2-oxoisovalerate dehydrogenase E1 component subunit beta: JYB85_09300; 2-oxoisovalerate dehydrogenase E1 component: JYB85_03510.
  Links Thiamin diphosphate + 4-Methyl-2-oxopentanoate and 3-Methyl-1-hydroxybutyl-ThPP. 4-Methyl-2-oxopentanoate + Thiamin diphosphate <=> 3-Methyl-1-hydroxybutyl-ThPP + CO2 (R07601, EC 1.2.4.4). Catalysed by 2-oxoisovalerate dehydrogenase E1 component subunit alpha: JYB85_09305; 2-oxoisovalerate dehydrogenase E1 component subunit beta: JYB85_09300; 2-oxoisovalerate dehydrogenase E1 component: JYB85_03510.
  Links 3-Methyl-1-hydroxybutyl-ThPP + Enzyme N6-(lipoyl)lysine and Thiamin diphosphate + [Dihydrolipoyllysine-residue (2-methylpropanoyl)transferase] S-(3-methylbutanoyl)dihydrolipoyllysine. 3-Methyl-1-hydroxybutyl-ThPP + Enzyme N6-(lipoyl)lysine <=> [Dihydrolipoyllysine-residue (2-methylpropanoyl)transferase] S-(3-methylbutanoyl)dihydrolipoyllysine + Thiamin diphosphate (R07602, EC 1.2.4.4). Catalysed by 2-oxoisovalerate dehydrogenase E1 component subunit alpha: JYB85_09305; 2-oxoisovalerate dehydrogenase E1 component subunit beta: JYB85_09300; 2-oxoisovalerate dehydrogenase E1 component: JYB85_03510.
  Links Thiamin diphosphate + (S)-3-Methyl-2-oxopentanoic acid and 2-Methyl-1-hydroxybutyl-ThPP. (S)-3-Methyl-2-oxopentanoic acid + Thiamin diphosphate <=> 2-Methyl-1-hydroxybutyl-ThPP + CO2 (R07603, EC 1.2.4.4). Catalysed by 2-oxoisovalerate dehydrogenase E1 component subunit alpha: JYB85_09305; 2-oxoisovalerate dehydrogenase E1 component subunit beta: JYB85_09300; 2-oxoisovalerate dehydrogenase E1 component: JYB85_03510.
  Links 2-Methyl-1-hydroxybutyl-ThPP + Enzyme N6-(lipoyl)lysine and Thiamin diphosphate + [Dihydrolipoyllysine-residue (2-methylpropanoyl)transferase] S-(2-methylbutanoyl)dihydrolipoyllysine. 2-Methyl-1-hydroxybutyl-ThPP + Enzyme N6-(lipoyl)lysine <=> [Dihydrolipoyllysine-residue (2-methylpropanoyl)transferase] S-(2-methylbutanoyl)dihydrolipoyllysine + Thiamin diphosphate (R07604, EC 1.2.4.4). Catalysed by 2-oxoisovalerate dehydrogenase E1 component subunit alpha: JYB85_09305; 2-oxoisovalerate dehydrogenase E1 component subunit beta: JYB85_09300; 2-oxoisovalerate dehydrogenase E1 component: JYB85_03510.
  [Dihydrolipoyllysine-residue succinyltransferase] S-glutaryldihydrolipoyllysine => Enzyme N6-(dihydrolipoyl)lysine + Glutaryl-CoA. Glutaryl-CoA + Enzyme N6-(dihydrolipoyl)lysine <=> CoA + [Dihydrolipoyllysine-residue succinyltransferase] S-glutaryldihydrolipoyllysine (R02571, EC 2.3.1.61). Catalysed by 2-oxoglutarate dehydrogenase E2 component (dihydrolipoamide succinyltransferase): odhB (JYB85_07185).
  [Dihydrolipoyllysine-residue succinyltransferase] S-succinyldihydrolipoyllysine => Succinyl-CoA + Enzyme N6-(dihydrolipoyl)lysine. Succinyl-CoA + Enzyme N6-(dihydrolipoyl)lysine <=> CoA + [Dihydrolipoyllysine-residue succinyltransferase] S-succinyldihydrolipoyllysine (R02570, EC 2.3.1.61). Catalysed by 2-oxoglutarate dehydrogenase E2 component (dihydrolipoamide succinyltransferase): odhB.

Name of this pathway: Lipoic acid metabolism - Shewanella sedimentimangrovi
KEGG pathway ssem00785
Class: Metabolism > Metabolism of cofactors and vitamins

Modules complete in this genome
  Glycine cleavage system (M00621)
  Pyruvate oxidation, pyruvate => acetyl-CoA (M00307)
  Lipoic acid biosynthesis, plants and bacteria, octanoyl-ACP => dihydrolipoyl-E2/H (M00881)
